Flagellar assembly - Solidesulfovibrio magneticus
KEGG pathway dma02040
Organism: Solidesulfovibrio magneticus (Prokaryotes > Bacteria > Thermodesulfobacteriota > Solidesulfovibrio)
Derived from the reference map by orthology, which does not show that the pathway is active here.
Class: Cellular Processes > Cell motility

Genes
DMR_31550: flagellar basal body P-ring formation protein FlgA [K02386]
flgB (DMR_45020): flagellar basal-body rod protein FlgB [K02387]
flgC (DMR_45030): flagellar basal-body rod protein FlgC [K02388]
flgD (DMR_13740): flagellar basal-body rod modification protein FlgD [K02389]
flgE (DMR_13750): flagellar hook protein FlgE [K02390]
flgE (DMR_16470): flagellar hook protein FlgE [K02390]
flgG (DMR_31570): flagellar basal-body rod protein FlgF [K02391]
flgG (DMR_31560): flagellar basal-body rod protein FlgG [K02392]
flgH (DMR_31540): flagellar L-ring protein FlgH [K02393]
flgI (DMR_31530): flagellar P-ring protein FlgI [K02394]
DMR_31520: peptidoglycan hydrolase FlgJ [K02395]
flgK (DMR_31500): flagellar hook-associated protein 1 [K02396]
flgL (DMR_31490): flagellar hook-associated protein 3 FlgL [K02397]
flgM (DMR_31460): negative regulator of flagellin synthesis [K02398]
flhA (DMR_23880): flagellar biosynthesis protein FlhA [K02400]
flhB (DMR_23870): flagellar biosynthesis protein FlhB [K02401]
fliA (DMR_23910): RNA polymerase sigma factor for flagellar operon [K02405]
hag (DMR_03990): flagellin [K02406]
fliC (DMR_10270): flagellin [K02406]
fliC (DMR_10280): flagellin [K02406]
fliC (DMR_12500): flagellin [K02406]
fliC (DMR_13760): flagellin [K02406]
DMR_31110: hypothetical protein [K02406]
fliD (DMR_03980): flagellar hook-associated protein 2 [K02407]
fliE (DMR_45040): flagellar hook-basal body complex protein FliE [K02408]
fliF (DMR_45050): flagellar M-ring protein FliF [K02409]
fliG (DMR_45060): flagellar motor switch protein FliG [K02410]
DMR_45070: flagellar assembly protein FliH [K02411]
fliI (DMR_45080): flagellum-specific ATP synthase [K02412; EC 7.4.2.8]
DMR_42100: flagellar protein FliJ [K02413]
DMR_13730: flagellar hook-length control protein FliK [K02414]
DMR_26920: putative flagellar FliL protein [K02415]
DMR_33940: putative flagellar FliL protein [K02415]
fliM (DMR_22580): flagellar motor switch protein FliM [K02416]
fliN (DMR_46180): flagellar motor switch protein FliN [K02417]
DMR_46190: flagellar protein FliO/FliZ [K02418]
fliP (DMR_46200): flagellar biosynthesis protein FliP [K02419]
fliQ (DMR_46210): flagellar biosynthesis protein FliQ [K02420]
fliR (DMR_23860): flagellar biosynthesis protein FliR [K02421]
fliS (DMR_03970): flagellar secretion chaperone FliS [K02422]
motA (DMR_07440): chemotaxis protein MotA [K02556]
motA (DMR_12670): chemotaxis protein MotA [K02556]
motA (DMR_15670): chemotaxis protein MotA [K02556]
motA (DMR_16230): chemotaxis protein MotA [K02556]
motA (DMR_39730): chemotaxis protein MotA [K02556]
motB (DMR_07430): chemotaxis protein MotB [K02557]
motB (DMR_12680): chemotaxis protein MotB [K02557]
motB (DMR_15660): chemotaxis protein MotB [K02557]
motB (DMR_16220): chemotaxis protein MotB [K02557]
motB (DMR_39720): chemotaxis protein MotB [K02557]
sigA (DMR_20700): RNA polymerase primary sigma factor [K03086]
rpoN (DMR_25870): RNA polymerase sigma factor [K03092]
DMR_31690: fis family transcriptional regulator [K10941]
